Organism: Neolamprologus brichardi. Proteins placed by automatic annotation (unreviewed entries).

Sub-pathway: thiamine diphosphate from thiamine
Step 1 of 1. Genes: ENSNBRG00000003356.1 (A0A3Q4G773)
  thiamine + UTP = thiamine diphosphate + UMP + H(+) [RHEA:79423]

Pathway: thiamine diphosphate biosynthesis (cofactor biosynthesis) in Neolamprologus brichardi.
